Na+-translocating Fd:NADH oxidoreductase in Moellerella wisconsensis W65

Genome GCF_022592395.1 (Gammaproteobacteria); 6 of 6 orthologous groups present.

- RnfA, Na+-translocating ferredoxin:NAD+ oxidoreductase RNF, RnfA subunit (COG4657; EC 7.2.1.2): MNY66_RS08260 (WP_047256142.1, 193 aa)
  2 reduced [2Fe-2S]-[ferredoxin] + Na(+)(in) + NAD(+) + H(+) = 2 oxidized [2Fe-2S]-[ferredoxin] + Na(+)(out) + NADH
- RnfB, Na+-translocating ferredoxin:NAD+ oxidoreductase RNF, RnfB subunit (COG2878; EC 7.2.1.2): MNY66_RS08265 (WP_047256143.1, 205 aa)
  2 reduced [2Fe-2S]-[ferredoxin] + Na(+)(in) + NAD(+) + H(+) = 2 oxidized [2Fe-2S]-[ferredoxin] + Na(+)(out) + NADH
- RnfC, Na+-translocating ferredoxin:NAD+ oxidoreductase  RNF, RnfC subunit (COG4656; EC 7.2.1.2): MNY66_RS08270 (WP_241500655.1, 822 aa)
  2 reduced [2Fe-2S]-[ferredoxin] + Na(+)(in) + NAD(+) + H(+) = 2 oxidized [2Fe-2S]-[ferredoxin] + Na(+)(out) + NADH
- RnfD, Na+-translocating ferredoxin:NAD+ oxidoreductase  RNF, RnfD subunit (COG4658; EC 7.2.1.2): MNY66_RS08280 (WP_047256145.1, 359 aa)
  2 reduced [2Fe-2S]-[ferredoxin] + Na(+)(in) + NAD(+) + H(+) = 2 oxidized [2Fe-2S]-[ferredoxin] + Na(+)(out) + NADH
- RnfE, Na+-translocating ferredoxin:NAD+ oxidoreductase  RNF, RnfE subunit (COG4660; EC 7.2.1.2): MNY66_RS08290 (WP_241500657.1, 242 aa)
  2 reduced [2Fe-2S]-[ferredoxin] + Na(+)(in) + NAD(+) + H(+) = 2 oxidized [2Fe-2S]-[ferredoxin] + Na(+)(out) + NADH
- RnfG, Na+-translocating ferredoxin:NAD+ oxidoreductase RNF, RnfG subunit (COG4659; EC 7.2.1.2): MNY66_RS08285 (WP_047256146.1, 209 aa)
  2 reduced [2Fe-2S]-[ferredoxin] + Na(+)(in) + NAD(+) + H(+) = 2 oxidized [2Fe-2S]-[ferredoxin] + Na(+)(out) + NADH
